L-methionine biosynthesis via de novo pathway in Sporomusa malonica

Class: Amino-acid biosynthesis. Proteins placed by automatic annotation (unreviewed entries).

Sub-pathway: L-homoserine from L-aspartate
Step 1 of 3: aspartate kinase (EC 2.7.2.4). Genes: SAMN04488500_106162 (A0A1W2AVY5), SAMN04488500_108195 (A0A1W2BV56)
  L-aspartate + ATP = 4-phospho-L-aspartate + ADP [RHEA:23776]
Step 2 of 3: aspartate-semialdehyde dehydrogenase (EC 1.2.1.11). Genes: asd (SAMN04488500_106163, A0A1W2AXN8)
  L-aspartate 4-semialdehyde + phosphate + NADP(+) = 4-phospho-L-aspartate + NADPH + H(+) [RHEA:24284]
Step 3 of 3: homoserine dehydrogenase (EC 1.1.1.3). Genes: SAMN04488500_105156 (A0A1W2A8F5)
  L-homoserine + NADP(+) = L-aspartate 4-semialdehyde + NADPH + H(+) [RHEA:15761]

Sub-pathway: L-methionine from L-homocysteine (MetH route)
Step 1 of 1: methionine synthase (EC 2.1.1.13). Genes: SAMN04488500_11335 (A0A1W2D2V4)
  (6S)-5-methyl-5,6,7,8-tetrahydrofolate + L-homocysteine = (6S)-5,6,7,8-tetrahydrofolate + L-methionine [RHEA:11172]

Sub-pathway: O-acetyl-L-homoserine from L-homoserine
Step 1 of 1: homoserine O-acetyltransferase (EC 2.3.1.31). Genes: metXA (SAMN04488500_101198, A0A1W1YBW8), metAA (SAMN04488500_12110, A0A1W2E5U5)
  L-homoserine + acetyl-CoA = O-acetyl-L-homoserine + CoA [RHEA:13701]
